A KEGG organism pathway
Organism: Panthera pardus (leopard) (Eukaryotes > Animals > Mammals > Carnivora)
Projected from a reference pathway through KEGG orthologs, so not all of it need apply to this organism.

## Interactions and regulation (reference wiring, genes placed by orthology)
- Key: -> activation, -| inhibition, => induced expression, =| repressed expression, --- binding, -+- dissociation, ..> indirect effect, -/- lost interaction, ... state change.
- Dopamine -> DRD2; DRD1; DRD5; DRD3/DRD4
- DRD2 -| TH (indirect effect)
- DRD5 -> GNAQ; GNAL/109253465 [GNAS]/109253466 [GNAS]
- GNAL/109253465 [GNAS]/109253466 [GNAS] -> ADCY5
- ADCY5 -> 3',5'-Cyclic AMP
- 3',5'-Cyclic AMP -> PRKACB/PRKACA
- PRKACB/PRKACA -> CREB1 group (CREB1, ATF2, ATF4, CREB3L1, CREB3L3, CREB3L4, CREB3L2, CREB3, CREB5, ATF6B); PPP1R1B; CACNA1C/CACNA1D; GRIN2A/GRIN2B; GRIA1 group (GRIA1, GRIA2, GRIA3, GRIA4) (phosphorylation)
- PRKACB/PRKACA -> MAPK11 group (MAPK11, MAPK12, MAPK14, MAPK13, MAPK8, MAPK10, MAPK9) (indirect effect)
- PRKACB/PRKACA -| 109272337 [SCN1A] (phosphorylation)
- MAPK11 group -> FOS
- PPP1R1B -| PPP1CA/PPP1CB/PPP1CC
- PPP1CA/PPP1CB/PPP1CC -| CACNA1C/CACNA1D; GRIN2A/GRIN2B; GRIA1 group (dephosphorylation)
- GNAQ -> PLCB3 group (PLCB3, PLCB2, PLCB4, PLCB1)
- PLCB3 group -> D-myo-Inositol 1,4,5-trisphosphate; Diacylglycerol
- D-myo-Inositol 1,4,5-trisphosphate -> ITPR1/ITPR2/ITPR3
- Diacylglycerol -> PRKCA/PRKCB/PRKCG
- PRKCA/PRKCB/PRKCG -> FOS
- DRD1 -> GNAQ; GNAL/109253465 [GNAS]/109253466 [GNAS]
- DRD1 --- CALY
- DRD2 -> SLC6A3
- DRD2 -> GNAI2 group (GNAI2, GNAI1, GNAI3, GNAO1, GNB1, GNB2, GNB3, GNB4, GNB5, GNG2, GNG3, GNG4, GNG5, GNG7, GNG8, GNG10, GNG11, GNG14, GNG12, GNG13, GNGT1, GNGT2); the complex of ARRB2/ARRB1 + PPP2CA group (PPP2CA, PPP2CB, PPP2R1A, PPP2R1B, PPP2R2B, PPP2R2D, PPP2R2C, PPP2R2A, PPP2R3C, PPP2R3B, PPP2R3A, PPP2R5B, PPP2R5A, PPP2R5E, PPP2R5D, PPP2R5C)
- GNAI2 group -> KCNJ3 group (KCNJ3, KCNJ6, KCNJ9, KCNJ5); PLCB3 group
- GNAI2 group -| CACNA1A/CACNA1B; 109272337 [SCN1A]; ADCY5
- DRD3/DRD4 -> GNAI2 group
- Calcium cation -> CALM2 group (CALM2, CALM3, CALML4, CALML6, CALM1, 109257442 [CALM], 109262226 [CALM], 109273783 [CALM], 109273784 [CALM], 109273854 [CALM]); PRKCA/PRKCB/PRKCG; CREB1 group
- CALM2 group -> PPP3CA/PPP3CC; CAMK2D group (CAMK2D, CAMK2G, CAMK2B, CAMK2A)
- PPP3CA/PPP3CC -| PPP1R1B; CACNA1C/CACNA1D (dephosphorylation)
- PPP2CA group -| AKT3/AKT2/AKT1 (dephosphorylation)
- AKT3/AKT2/AKT1 -| GSK3A/GSK3B (phosphorylation)
- GSK3A/GSK3B -| GRIN2A/GRIN2B; the complex of KIF5A/KIF5C/KIF5B + GRIA1 group (indirect effect)
- GSK3A/GSK3B -> the complex of CLOCK + BMAL1 (indirect effect)

## Genes
- MAOA (109248044): amine oxidase [flavin-containing] A isoform X1 [K00274; EC 1.4.3.4]
- MAOB (109248045): amine oxidase [flavin-containing] B [K00274; EC 1.4.3.4]
- TH (109259420): tyrosine 3-monooxygenase [K00501; EC 1.14.16.2]
- COMT (109258622): catechol O-methyltransferase isoform X1 [K00545; EC 2.1.1.6]
- TOMT (109267128): transmembrane O-methyltransferase [K00545; EC 2.1.1.6]
- DDC (109267969): aromatic-L-amino-acid decarboxylase isoform X1 [K01593; EC 4.1.1.28, 4.1.1.105]
- CALM2 (109246761): calmodulin [K02183]
- CALM3 (109253192): calmodulin isoform X1 [K02183]
- 109257442: calmodulin-alpha-like [K02183]
- 109262226: calmodulin-like [K02183]
- CALML4 (109262791): calmodulin-like protein 4 isoform X1 [K02183]
- 109273783: calmodulin-like protein 3 [K02183]
- 109273784: calmodulin-like [K02183]
- 109273854: calmodulin-like protein 6 [K02183]
- CALML6 (109273951): calmodulin-like protein 6 isoform X1 [K02183]
- CALM1 (109274449): calmodulin [K02183]
- CLOCK (109278868): circadian locomoter output cycles kaput protein [K02223; EC 2.3.1.48]
- BMAL1 (109271159): aryl hydrocarbon receptor nuclear translocator-like protein 1 [K02296]
- PRKCA (109277056): protein kinase C alpha type isoform X1 [K02677; EC 2.7.11.13]
- GSK3B (109266441): glycogen synthase kinase-3 beta isoform X1 [K03083; EC 2.7.11.26]
- PPP2R1A (109252915): serine/threonine-protein phosphatase 2A 65 kDa regulatory subunit A alpha isoform [K03456]
- PPP2R1B (109278670): serine/threonine-protein phosphatase 2A 65 kDa regulatory subunit A beta isoform isoform X1 [K03456]
- DRD1 (109267537): D(1A) dopamine receptor [K04144]
- DRD2 (109278635): D(2) dopamine receptor isoform X1 [K04145]
- DRD3 (109266419): dopamine receptor D3 [K04146]
- DRD4 (109259826): dopamine receptor D4 [K04147]
- CACNA1A (109254011): voltage-dependent calcium channel P/Q type alpha-1A [K04344]
- PRKACB (109246175): cAMP-dependent protein kinase catalytic subunit beta isoform X1 [K04345; EC 2.7.11.11]
- PRKACA (109253991): cAMP-dependent protein kinase catalytic subunit alpha isoform X1 [K04345; EC 2.7.11.11]
- GNG14 (109254045): guanine nucleotide-binding protein G(I)/G(S)/G(O) subunit gamma-12 [K04347]
- GNG12 (109266704): guanine nucleotide-binding protein G(I)/G(S)/G(O) subunit gamma-12 [K04347]
- PPP3CA (109247332): serine/threonine-protein phosphatase 2B catalytic subunit alpha isoform isoform X1 [K04348; EC 3.1.3.16]
- PPP3CC (109277349): serine/threonine-protein phosphatase 2B catalytic subunit gamma isoform isoform X1 [K04348; EC 3.1.3.16]
- PPP2R2B (109246311): serine/threonine-protein phosphatase 2A 55 kDa regulatory subunit B beta isoform isoform X1 [K04354]
- PPP2R2D (109256720): serine/threonine-protein phosphatase 2A 55 kDa regulatory subunit B delta isoform isoform X1 [K04354]
- PPP2R2C (109269702): protein phosphatase 2, regulatory subunit B, gamma isoform X1 [K04354]
- PPP2R2A (109277309): serine/threonine-protein phosphatase 2A 55 kDa regulatory subunit B alpha isoform isoform X1 [K04354]
- ATF4 (109265586): cyclic AMP-dependent transcription factor ATF-4 [K04374]
- FOS (109253856): proto-oncogene c-Fos [K04379]
- PPP2CA (109250803): serine/threonine-protein phosphatase 2A catalytic subunit alpha isoform [K04382; EC 3.1.3.16]
- PPP2CB (109277271): serine/threonine-protein phosphatase 2A catalytic subunit beta isoform [K04382; EC 3.1.3.16]
- ARRB2 (109246096): beta-arrestin-2 [K04439]
- ARRB1 (109267207): beta-arrestin-1 isoform X1 [K04439]
- MAPK8 (109264550): mitogen-activated protein kinase 8 isoform X1 [K04440; EC 2.7.11.24]
- MAPK10 (109276314): mitogen-activated protein kinase 10 isoform X1 [K04440; EC 2.7.11.24]
- MAPK9 (109278973): mitogen-activated protein kinase 9 isoform X1 [K04440; EC 2.7.11.24]
- MAPK11 (109265257): LOW QUALITY PROTEIN: mitogen-activated protein kinase 11 [K04441; EC 2.7.11.24]
- MAPK12 (109265767): mitogen-activated protein kinase 12 isoform X1 [K04441; EC 2.7.11.24]
- MAPK14 (109271512): mitogen-activated protein kinase 14 isoform X1 [K04441; EC 2.7.11.24]
- MAPK13 (109271515): mitogen-activated protein kinase 13 isoform X1 [K04441; EC 2.7.11.24]
- ATF2 (109273371): cyclic AMP-dependent transcription factor ATF-2 isoform X1 [K04450]
- AKT3 (109251379): RAC-gamma serine/threonine-protein kinase isoform X1 [K04456; EC 2.7.11.1]
- AKT2 (109256570): RAC-beta serine/threonine-protein kinase [K04456; EC 2.7.11.1]
- AKT1 (109257810): RAC-alpha serine/threonine-protein kinase isoform X1 [K04456; EC 2.7.11.1]
- CAMK2D (109248360): calcium/calmodulin-dependent protein kinase type II subunit delta isoform X1 [K04515; EC 2.7.11.17]
- CAMK2G (109264424): calcium/calmodulin-dependent protein kinase type II subunit gamma isoform X1 [K04515; EC 2.7.11.17]
- CAMK2B (109267916): calcium/calmodulin-dependent protein kinase type II subunit beta isoform X1 [K04515; EC 2.7.11.17]
- CAMK2A (109275954): calcium/calmodulin-dependent protein kinase type II subunit alpha isoform X1 [K04515; EC 2.7.11.17]
- GNAO1 (109270899): guanine nucleotide-binding protein G(o) subunit alpha isoform X1 [K04534]
- GNB1 (109273949): guanine nucleotide-binding protein G(I)/G(S)/G(T) subunit beta-1 [K04536]
- GNB2 (109251301): guanine nucleotide-binding protein G(I)/G(S)/G(T) subunit beta-2 isoform X1 [K04537]
- GNB4 (109275164): guanine nucleotide-binding protein subunit beta-4 [K04538]
- GNB5 (109262977): guanine nucleotide-binding protein subunit beta-5 isoform X1 [K04539]
- GNG3 (109246597): guanine nucleotide-binding protein G(I)/G(S)/G(O) subunit gamma-3 [K04540]
- GNG4 (109248876): guanine nucleotide-binding protein G(I)/G(S)/G(O) subunit gamma-4 isoform X1 [K04541]
- GNG5 (109246185): guanine nucleotide-binding protein G(I)/G(S)/G(O) subunit gamma-5 [K04542]
- GNG7 (109260809): guanine nucleotide-binding protein G(I)/G(S)/G(O) subunit gamma-7 [K04543]
- GNG8 (109253189): guanine nucleotide-binding protein G(I)/G(S)/G(O) subunit gamma-8 isoform X1 [K04544]
- GNG10 (109269978): guanine nucleotide-binding protein G(I)/G(S)/G(O) subunit gamma-10 [K04545]
- GNG11 (109263699): guanine nucleotide-binding protein G(I)/G(S)/G(O) subunit gamma-11 [K04546]
- GNG13 (109259658): guanine nucleotide-binding protein G(I)/G(S)/G(O) subunit gamma-13 [K04547]
- GNGT1 (109263698): guanine nucleotide-binding protein G(T) subunit gamma-T1 [K04548]
- GNGT2 (109247331): guanine nucleotide-binding protein G(I)/G(S)/G(O) subunit gamma-T2 [K04549]
- GNAI2 (109247840): guanine nucleotide-binding protein G(i) subunit alpha-2 [K04630]
- GNAI1 (109268145): guanine nucleotide-binding protein G(i) subunit alpha-1 [K04630]
- GNAI3 (109272000): guanine nucleotide-binding protein G(k) subunit alpha [K04630]
- 109253465: guanine nucleotide-binding protein G(s) subunit alpha [K04632]
- 109253466: guanine nucleotide-binding protein G(s) subunit alpha [K04632]
- GNAL (109257624): guanine nucleotide-binding protein G(olf) subunit alpha isoform X1 [K04633]
- GNAQ (109275364): guanine nucleotide-binding protein G(q) subunit alpha isoform X1 [K04634]
- 109272337: voltage-gated sodium channel type I alpha [K04833]
- CACNA1B (109260261): voltage-dependent calcium channel N type alpha-1B [K04849]
- CACNA1C (109276255): voltage-dependent L-type calcium channel subunit alpha-1C isoform X1 [K04850]
- CACNA1D (109247930): voltage-dependent L-type calcium channel subunit alpha-1D isoform X1 [K04851]
- ITPR1 (109254652): inositol 1,4,5-trisphosphate receptor type 1 isoform X1 [K04958]
- ITPR2 (109268756): inositol 1,4,5-trisphosphate receptor type 2 isoform X1 [K04959]
- ITPR3 (109271454): inositol 1,4,5-trisphosphate receptor type 3 isoform X1 [K04960]
- KCNJ3 (109271381): potassium inwardly-rectifying channel subfamily J member 3 [K04997]
- KCNJ5 (109250370): potassium inwardly-rectifying channel subfamily J member 5 [K04999]
- KCNJ6 (109249784): potassium inwardly-rectifying channel subfamily J member 6 [K05000]
- KCNJ9 (109257205): potassium inwardly-rectifying channel subfamily J member 9 [K05002]
- SLC6A3 (109267683): solute carrier family 6 (neurotransmitter transporter, dopamine) member 3 [K05036]
- GRIA1 (109275994): glutamate receptor 1 isoform X1 [K05197]
- GRIA2 (109262480): glutamate receptor 2 isoform X1 [K05198]
- GRIA3 (109250724): glutamate receptor 3 isoform X1 [K05199]
- GRIA4 (109258459): glutamate receptor 4 [K05200]
- GRIN2A (109278305): glutamate receptor ionotropic, NMDA 2A [K05209]
- GRIN2B (109268638): glutamate receptor ionotropic, NMDA 2B [K05210]
- DRD5 (109269668): D(1B) dopamine receptor [K05840]
- PLCB3 (109246661): 1-phosphatidylinositol 4,5-bisphosphate phosphodiesterase beta-3 isoform X1 [K05858; EC 3.1.4.11]
- PLCB2 (109263166): 1-phosphatidylinositol 4,5-bisphosphate phosphodiesterase beta-2 isoform X1 [K05858; EC 3.1.4.11]
- PLCB4 (109274721): 1-phosphatidylinositol 4,5-bisphosphate phosphodiesterase beta-4 isoform X1 [K05858; EC 3.1.4.11]
- PLCB1 (109274722): 1-phosphatidylinositol 4,5-bisphosphate phosphodiesterase beta-1 isoform X1 [K05858; EC 3.1.4.11]
- CREB1 (109265159): cyclic AMP-responsive element-binding protein 1 isoform X1 [K05870]
- PPP1CA (109246846): serine/threonine-protein phosphatase PP1-alpha catalytic subunit [K06269; EC 3.1.3.16]
- PPP1CB (109266491): serine/threonine-protein phosphatase PP1-beta catalytic subunit [K06269; EC 3.1.3.16]
- PPP1CC (109277658): serine/threonine-protein phosphatase PP1-gamma catalytic subunit isoform X1 [K06269; EC 3.1.3.16]
- GNB3 (109276106): guanine nucleotide-binding protein G(I)/G(S)/G(T) subunit beta-3 [K07825]
- GNG2 (109268480): guanine nucleotide-binding protein G(I)/G(S)/G(O) subunit gamma-2 [K07826]
- ADCY5 (109266493): adenylate cyclase type 5 isoform X1 [K08045; EC 4.6.1.1]
- SLC18A2 (109272958): MFS transporter, DHA1 family, solute carrier family 18 (vesicular amine transporter), member A1/2 [K08155]
- SLC18A1 (109277413): MFS transporter, DHA1 family, solute carrier family 18 (vesicular amine transporter), member A1/2 [K08155]
- GSK3A (109257965): glycogen synthase kinase-3 alpha [K08822; EC 2.7.11.26]
- CREB5 (109263891): cyclic AMP-responsive element-binding protein 5 isoform X1 [K09047]
- CREB3L1 (109245089): cyclic AMP-responsive element-binding protein 3-like protein 1 [K09048]
- CREB3L3 (109255940): cyclic AMP-responsive element-binding protein 3-like protein 3 isoform X1 [K09048]
- CREB3L4 (109256215): cyclic AMP-responsive element-binding protein 3-like protein 4 isoform X1 [K09048]
- CREB3L2 (109269067): cyclic AMP-responsive element-binding protein 3-like protein 2 isoform X1 [K09048]
- CREB3 (109270166): cyclic AMP-responsive element-binding protein 3 [K09048]
- ATF6B (109260558): cyclic AMP-dependent transcription factor ATF-6 beta isoform X1 [K09049]
- KIF5A (109270378): kinesin heavy chain isoform X1 [K10396; EC 5.6.1.3]
- KIF5C (109270811): kinesin heavy chain [K10396; EC 5.6.1.3]
- KIF5B (109276315): kinesin-1 heavy chain [K10396; EC 5.6.1.3]
- PPP2R3C (109253325): serine/threonine-protein phosphatase 2A regulatory subunit B'' subunit gamma isoform X1 [K11583]
- PPP2R3B (109256152): serine/threonine-protein phosphatase 2A regulatory subunit B'' subunit beta isoform X1 [K11583]
- PPP2R3A (109259570): serine/threonine-protein phosphatase 2A regulatory subunit B'' subunit alpha isoform X1 [K11583]
- PPP2R5B (109246690): serine/threonine-protein phosphatase 2A 56 kDa regulatory subunit beta isoform isoform X1 [K11584]
- PPP2R5A (109254718): serine/threonine-protein phosphatase 2A 56 kDa regulatory subunit alpha isoform isoform X1 [K11584]
- PPP2R5E (109268349): serine/threonine-protein phosphatase 2A 56 kDa regulatory subunit epsilon isoform isoform X1 [K11584]
- PPP2R5D (109271642): serine/threonine-protein phosphatase 2A 56 kDa regulatory subunit delta isoform [K11584]
- PPP2R5C (109274569): serine/threonine-protein phosphatase 2A 56 kDa regulatory subunit gamma isoform isoform X1 [K11584]
- CALY (109256734): neuron-specific vesicular protein calcyon isoform X1 [K15493]
- PPP1R1B (109247418): protein phosphatase 1 regulatory subunit 1B [K15494]
- PRKCB (109255537): protein kinase C beta type isoform X1 [K19662; EC 2.7.11.13]
- PRKCG (109259277): protein kinase C gamma type isoform X1 [K19663; EC 2.7.11.13]

Name of this pathway: Dopaminergic synapse - Panthera pardus (leopard)
KEGG pathway ppad04728
Class: Organismal Systems > Nervous system

Dopamine (DA) is an important and prototypical slow neurotransmitter in the mammalian brain, where it controls a variety of functions including locomotor activity, motivation and reward, learning and memory, and endocrine regulation. Once released from presynaptic axonal terminals, DA interacts with at least five receptor subtypes in the central nervous system (CNS), which have been divided into two groups: the D1-like receptors (D1Rs), comprising D1 and D5 receptors, both positively coupled to adenylyl cyclase and cAMP production, and the D2-like receptors (D2Rs), comprising D2, D3, and D4 receptors, whose activation results in inhibition of adenylyl cyclase and suppression of cAMP production. In addition, D1Rs and D2Rs modulate intracellular Ca2+ levels and a number of Ca2+ -dependent intracellular signaling processes. Through diverse cAMP- and Ca2+-dependent and - independent mechanisms, DA influences neuronal activity, synaptic plasticity, and behavior. Presynaptically localized D2Rs regulate synthesis and release of DA as the main autoreceptor of the dopaminergic system.
